Organism: Bradyrhizobium nitroreducens. Proteins placed by automatic annotation (unreviewed entries).

Sub-pathway: 1-deoxy-D-xylulose 5-phosphate from D-glyceraldehyde 3-phosphate and pyruvate
Step 1 of 1: 1-deoxy-D-xylulose-5-phosphate synthase (EC 2.2.1.7). Genes: dxs (TSA1_27660, A0A2M6UNZ9)
  D-glyceraldehyde 3-phosphate + pyruvate + H(+) = 1-deoxy-D-xylulose 5-phosphate + CO2 [RHEA:12605]

Pathway: 1-deoxy-D-xylulose 5-phosphate biosynthesis (metabolic intermediate biosynthesis) in Bradyrhizobium nitroreducens.
